Organism: Chenopodium quinoa
Source: MapMan bin assignment (PLAZA 5.0)

Genes assigned to this bin (3):
- LOC110713351 (proteasome subunit beta type-2-A-like)
- LOC110735183 (proteasome subunit beta type-2-A)
- LOC110684828 (proteasome subunit beta type-2-A-like)

MapMan bin: Protein homeostasis > ubiquitin-proteasome system > 26S proteasome > 20S core particle > beta-type components > component beta type-4
Identifier: 19.2.5.1.2.4
Parent bin: Protein homeostasis > ubiquitin-proteasome system > 26S proteasome > 20S core particle > beta-type components
